Pathway: Pathways in cancer - Odobenus rosmarus divergens (Pacific walrus) (part 2 of 2)
KEGG pathway oro05200
Organism: Odobenus rosmarus divergens (Pacific walrus) (Eukaryotes > Animals > Mammals > Carnivora)
The steps and any description are KEGG's general ones. This genome's genes are matched to them by orthology.

Genes
  IL23A (101367844): interleukin-23 subunit alpha [K05426]
  EPO (101379507): erythropoietin isoform X1 [K05437]
  101377641: interferon alpha [K05414]
  IFNA5 (101378214): interferon alpha-5 [K05414]
  101374322: interferon alpha [K05414]
  101374610: interferon alpha [K05414]
  101379735: interferon alpha [K05414]
  IFNG (101382125): interferon gamma [K04687]
  IL2RA (101378506): interleukin-2 receptor subunit alpha [K05068]
  IL2RB (101366322): interleukin-2 receptor subunit beta [K05069]
  IL2RG (101374379): cytokine receptor common subunit gamma [K05070]
  IL3RA (101383763): LOW QUALITY PROTEIN: interleukin-3 receptor subunit alpha [K04737]
  IL4R (101373228): interleukin-4 receptor subunit alpha [K05071]
  CSF2RB (101363658): cytokine receptor common subunit beta [K04738]
  IL5RA (101373063): interleukin-5 receptor subunit alpha [K05067]
  IL6R (101368251): interleukin-6 receptor subunit alpha [K05055]
  IL6ST (101368221): interleukin-6 receptor subunit beta isoform X1 [K05060]
  IL7R (101385299): interleukin-7 receptor subunit alpha [K05072]
  IL12RB1 (101372587): interleukin-12 receptor subunit beta-1 [K05063]
  IL12RB2 (101376489): interleukin-12 receptor subunit beta-2 isoform X1 [K05064]
  IL13RA1 (101371898): interleukin-13 receptor subunit alpha-1 isoform X2 [K05076]
  IL15RA (101378787): interleukin-15 receptor subunit alpha [K05074]
  IL23R (101377662): interleukin-23 receptor [K05065]
  EPOR (101385485): erythropoietin receptor [K05079]
  IFNAR1 (101370046): interferon alpha/beta receptor 1 [K05130]
  IFNAR2 (101386107): interferon alpha/beta receptor 2 [K05131]
  IFNGR1 (101375882): interferon gamma receptor 1 [K05132]
  EML4 (101370021): echinoderm microtubule-associated protein-like 4 isoform X2 [K15420]
  ALK (101373502): ALK tyrosine kinase receptor [K05119; EC 2.7.10.1]
  RASGRP1 (101372513): RAS guanyl-releasing protein 1 isoform X1 [K04350]
  RASGRP2 (101369676): RAS guanyl-releasing protein 2 [K12361]
  RASGRP3 (101371588): ras guanyl-releasing protein 3 isoform X1 [K12362]
  RASGRP4 (101365772): RAS guanyl-releasing protein 4 [K12363]
  JAK1 (101365648): tyrosine-protein kinase JAK1 [K11217; EC 2.7.10.2]
  JAK2 (101375007): tyrosine-protein kinase JAK2 isoform X1 [K04447; EC 2.7.10.2]
  JAK3 (101369142): tyrosine-protein kinase JAK3 [K11218; EC 2.7.10.2]
  STAT3 (101373587): signal transducer and activator of transcription 3 isoform X1 [K04692]
  STAT1 (101378785): signal transducer and activator of transcription 1-alpha/beta [K11220]
  STAT2 (101368050): signal transducer and activator of transcription 2 isoform X1 [K11221]
  STAT4 (101379077): signal transducer and activator of transcription 4 [K11222]
  STAT6 (101375468): signal transducer and activator of transcription 6 isoform X1 [K11225]
  VEGFA (101363442): vascular endothelial growth factor A [K05448]
  VEGFB (101377548): vascular endothelial growth factor B [K16858]
  PGF (101369724): placenta growth factor [K16859]
  VEGFD (101372364): vascular endothelial growth factor D [K05449]
  VEGFC (101375487): vascular endothelial growth factor C [K05449]
  TGFA (101384783): protransforming growth factor alpha isoform X1 [K08774]
  EGF (101377629): LOW QUALITY PROTEIN: pro-epidermal growth factor [K04357]
  EGFR (101386858): epidermal growth factor receptor isoform X2 [K04361; EC 2.7.10.1]
  ERBB2 (101364161): receptor tyrosine-protein kinase erbB-2 isoform X1 [K05083; EC 2.7.10.1]
  PDGFA (101386160): platelet-derived growth factor subunit A isoform X1 [K04359]
  PDGFB (101370194): platelet-derived growth factor subunit B isoform X2 [K17386]
  PDGFRA (101372359): platelet-derived growth factor receptor alpha [K04363; EC 2.7.10.1]
  PDGFRB (101374793): platelet-derived growth factor receptor beta isoform X1 [K05089; EC 2.7.10.1]
  IGF1 (101386334): insulin-like growth factor I isoform X1 [K05459]
  IGF2 (101384061): LOW QUALITY PROTEIN: insulin-like growth factor II [K13769]
  IGF1R (101386211): insulin-like growth factor 1 receptor [K05087; EC 2.7.10.1]
  KITLG (101378811): kit ligand isoform X1 [K05461]
  KIT (101372059): mast/stem cell growth factor receptor Kit isoform X7 [K05091; EC 2.7.10.1]
  FLT3LG (101383895): fms-related tyrosine kinase 3 ligand [K05454]
  FLT3 (101382975): receptor-type tyrosine-protein kinase FLT3 [K05092; EC 2.7.10.1]
  HGF (101373766): hepatocyte growth factor isoform X1 [K05460]
  MET (101365730): hepatocyte growth factor receptor [K05099; EC 2.7.10.1]
  FGF1 (101363195): fibroblast growth factor 1 isoform X1 [K18496]
  FGF2 (101369428): LOW QUALITY PROTEIN: fibroblast growth factor 2 [K18497]
  FGF7 (101377940): fibroblast growth factor 7 isoform X1 [K04358]
  FGF4 (101370946): fibroblast growth factor 4 [K04358]
  FGF18 (101379461): fibroblast growth factor 18 [K04358]
  FGF20 (101379943): fibroblast growth factor 20 [K04358]
  FGF5 (101382345): fibroblast growth factor 5 isoform X1 [K04358]
  FGF10 (101366748): fibroblast growth factor 10 [K04358]
  FGF3 (101385349): fibroblast growth factor 3 [K04358]
  FGF22 (101382205): fibroblast growth factor 22 [K04358]
  FGF16 (101366655): fibroblast growth factor 16 [K04358]
  FGF8 (101373546): fibroblast growth factor 8 isoform X1 [K04358]
  FGF17 (101379430): fibroblast growth factor 17 isoform X1 [K04358]
  FGF9 (101381072): fibroblast growth factor 9 [K04358]
  FGF6 (101364070): fibroblast growth factor 6 [K04358]
  FGF19 (101385649): fibroblast growth factor 19 [K22603]
  FGF21 (101373782): fibroblast growth factor 21 [K22429]
  FGF23 (101363779): fibroblast growth factor 23 [K22428]
  FGFR1 (101364849): fibroblast growth factor receptor 1 [K04362; EC 2.7.10.1]
  FGFR2 (101381278): fibroblast growth factor receptor 2 isoform X2 [K05093; EC 2.7.10.1]
  FGFR3 (101381434): fibroblast growth factor receptor 3 isoform X1 [K05094; EC 2.7.10.1]
  FGFR4 (101381264): fibroblast growth factor receptor 4 isoform X2 [K05095; EC 2.7.10.1]
  GRB2 (101362094): growth factor receptor-bound protein 2 isoform X1 [K04364]
  SOS2 (101385114): son of sevenless homolog 2 isoform X1 [K03099]
  SOS1 (101369947): son of sevenless homolog 1 isoform X1 [K03099]
  101367134: GTPase HRas-like [K02833]
  HRAS (101372786): GTPase HRas isoform X1 [K02833]
  KRAS (101370458): GTPase KRas isoform X2 [K07827]
  NRAS (101363525): GTPase NRas [K07828]
  ARAF (101372839): serine/threonine-protein kinase A-Raf [K08845; EC 2.7.11.1]
  BRAF (101377465): serine/threonine-protein kinase B-raf [K04365; EC 2.7.11.1]
  RAF1 (101372149): RAF proto-oncogene serine/threonine-protein kinase isoform X2 [K04366; EC 2.7.11.1]
  MAP2K1 (101365373): dual specificity mitogen-activated protein kinase kinase 1 isoform X1 [K04368; EC 2.7.12.2]
  MAP2K2 (101376586): dual specificity mitogen-activated protein kinase kinase 2 [K04369; EC 2.7.12.2]
  MAPK1 (101372573): mitogen-activated protein kinase 1 isoform X1 [K04371; EC 2.7.11.24]
  MAPK3 (101382213): mitogen-activated protein kinase 3 isoform X1 [K04371; EC 2.7.11.24]
  JUN (101368207): transcription factor AP-1 isoform X1 [K04448]
  FOS (101366773): proto-oncogene c-Fos isoform X1 [K04379]
  ETS1 (101372127): protein C-ets-1 isoform X1 [K02678]
  101371070: LOW QUALITY PROTEIN: interstitial collagenase-like [K01388; EC 3.4.24.7]
  101369292: interstitial collagenase-like [K01388; EC 3.4.24.7]
  MMP2 (101378425): 72 kDa type IV collagenase [K01398; EC 3.4.24.24]
  MMP9 (101380511): matrix metalloproteinase-9 [K01403; EC 3.4.24.35]
  CXCL8 (101365039): interleukin-8 [K10030]
  CDK4 (101362330): cyclin-dependent kinase 4 isoform X1 [K02089; EC 2.7.11.22]
  RPS6KA5 (101380272): ribosomal protein S6 kinase alpha-5 [K04445; EC 2.7.11.1]
  RET (101372117): proto-oncogene tyrosine-protein kinase receptor Ret [K05126; EC 2.7.10.1]
  CCDC6 (101366394): coiled-coil domain-containing protein 6 [K09288]
  NCOA4 (101380526): nuclear receptor coactivator 4 isoform X2 [K09289]
  NTRK1 (101374117): high affinity nerve growth factor receptor isoform X1 [K03176; EC 2.7.10.1]
  TPM3 (101378465): tropomyosin alpha-3 chain isoform X1 [K09290]
  TPR (101376535): nucleoprotein TPR [K09291]
  TFG (101379554): protein TFG isoform X1 [K09292]
  RASSF1 (101370893): ras association domain-containing protein 1 isoform X3 [K09850]
  RASSF5 (101367106): ras association domain-containing protein 5 isoform X1 [K08015]
  STK4 (101382383): serine/threonine-protein kinase 4 isoform X1 [K04411]
  DAPK3 (101377929): death-associated protein kinase 3 [K08803; EC 2.7.11.1]
  DAPK1 (101365336): death-associated protein kinase 1 [K08803; EC 2.7.11.1]
  DAPK2 (101375783): death-associated protein kinase 2 [K08803; EC 2.7.11.1]
  PLCG1 (101380728): 1-phosphatidylinositol 4,5-bisphosphate phosphodiesterase gamma-1 isoform X2 [K01116; EC 3.1.4.11]
  PLCG2 (101378505): 1-phosphatidylinositol 4,5-bisphosphate phosphodiesterase gamma-2 [K05859; EC 3.1.4.11]
  ELK1 (101373422): ETS domain-containing protein Elk-1 [K04375]
  101373722: calmodulin-alpha-like [K02183]
  CALML4 (101384567): LOW QUALITY PROTEIN: calmodulin-like protein 4 [K02183]
  CALML5 (101376564): calmodulin-like protein 5 [K02183]
  CALML6 (101370824): calmodulin-like protein 6 [K02183]
  CALML3 (101376265): calmodulin-like protein 3 [K02183]
  CALM3 (101371788): calmodulin [K02183]
  101386691: calmodulin-like [K02183]
  101372085: calmodulin-A-like [K02183]
  CALM1 (101379187): calmodulin isoform X1 [K02183]
  CALM2 (101366685): calmodulin isoform X1 [K02183]
  CAMK2D (101375584): calcium/calmodulin-dependent protein kinase type II subunit delta [K04515; EC 2.7.11.17]
  CAMK2A (101375944): calcium/calmodulin-dependent protein kinase type II subunit alpha isoform X1 [K04515; EC 2.7.11.17]
  CAMK2G (101367567): calcium/calmodulin-dependent protein kinase type II subunit gamma isoform X2 [K04515; EC 2.7.11.17]
  CAMK2B (101384300): calcium/calmodulin-dependent protein kinase type II subunit beta isoform X1 [K04515; EC 2.7.11.17]
  RALGDS (101386629): ral guanine nucleotide dissociation stimulator isoform X1 [K08732]
  RALA (101364360): ras-related protein Ral-A [K07834]
  RALB (101379049): ras-related protein Ral-B [K07835]
  RALBP1 (101380359): ralA-binding protein 1 [K08773]
  CDC42 (101364638): cell division control protein 42 homolog isoform X1 [K04393]
  RAC1 (101378519): ras-related C3 botulinum toxin substrate 1 isoform X1 [K04392]
  101366544: LOW QUALITY PROTEIN: ras-related C3 botulinum toxin substrate 1-like [K04392]
  RAC2 (101385830): ras-related C3 botulinum toxin substrate 2 [K07860]
  RAC3 (101374128): ras-related C3 botulinum toxin substrate 3 [K07861]
  PLD2 (101383564): phospholipase D2 isoform X1 [K01115; EC 3.1.4.4]
  PLD1 (101369263): phospholipase D1 isoform X1 [K01115; EC 3.1.4.4]
  MAPK10 (101367488): mitogen-activated protein kinase 10 isoform X1 [K04440; EC 2.7.11.24]
  MAPK8 (101374143): mitogen-activated protein kinase 8 isoform X3 [K04440; EC 2.7.11.24]
  MAPK9 (101376185): mitogen-activated protein kinase 9 isoform X2 [K04440; EC 2.7.11.24]
  PAX8 (101366440): paired box protein Pax-8 isoform X1 [K09293]
  PPARG (101370284): peroxisome proliferator-activated receptor gamma isoform X1 [K08530]
  RXRA (101365135): retinoic acid receptor RXR-alpha isoform X2 [K08524]
  RXRB (101373938): retinoic acid receptor RXR-beta isoform X3 [K08525]
  RXRG (101363350): retinoic acid receptor RXR-gamma isoform X1 [K08526]
  RARB (101376899): retinoic acid receptor beta isoform X3 [K08528]
  ESR1 (101376152): estrogen receptor isoform X2 [K08550]
  ESR2 (101380427): estrogen receptor beta isoform X1 [K08551]
  NCOA1 (101369582): nuclear receptor coactivator 1 isoform X1 [K09101; EC 2.3.1.48]
  NCOA3 (101363340): nuclear receptor coactivator 3 [K11256; EC 2.3.1.48]
  SP1 (101367562): transcription factor Sp1 isoform X1 [K04684]
  PPARD (101363250): peroxisome proliferator-activated receptor delta isoform X1 [K04504]
  JUP (101365540): junction plakoglobin [K10056]
  ZBTB16 (101365084): zinc finger and BTB domain-containing protein 16 [K10055]
  RARA (101381332): retinoic acid receptor alpha isoform X1 [K08527]
  CCNA1 (101371477): cyclin-A1 [K06627]
  CCNA2 (101363224): cyclin-A2 isoform X1 [K06627]
  PML (101365827): protein PML [K10054; EC 2.3.2.-]
  RUNX1 (101367976): runt-related transcription factor 1 [K08367]
  RUNX1T1 (101379574): protein CBFA2T1 isoform X1 [K10053]
  SPI1 (101375564): transcription factor PU.1 isoform X2 [K09438]
  CEBPA (101368354): CCAAT/enhancer-binding protein alpha [K09055]
  CSF2RA (101383473): granulocyte-macrophage colony-stimulating factor receptor subunit alpha [K05066]
  105757391: granulocyte-macrophage colony-stimulating factor receptor subunit alpha-like [K05066]
  CSF3R (101377969): granulocyte colony-stimulating factor receptor [K05061]
  CSF1R (101374504): macrophage colony-stimulating factor 1 receptor [K05090; EC 2.7.10.1]
  E2F1 (101366721): transcription factor E2F1 [K17454]
  E2F2 (101368301): transcription factor E2F2 [K09389]
  E2F3 (101371945): transcription factor E2F3 isoform X1 [K06620]
  MAX (101385122): protein max isoform X1 [K04453]
  ZBTB17 (101384400): zinc finger and BTB domain-containing protein 17 isoform X2 [K10500]
  CDK6 (101378405): cyclin-dependent kinase 6 [K02091; EC 2.7.11.22]
  CCND2 (101363193): G1/S-specific cyclin-D2 [K10151]
  CCND3 (101372891): G1/S-specific cyclin-D3 isoform X1 [K10152]
  CKS2 (101375203): cyclin-dependent kinases regulatory subunit 2 [K02219]
  CKS1B (101373551): cyclin-dependent kinases regulatory subunit 1 [K02219]
  101374307: S-phase kinase-associated protein 1 [K03094]
  SKP1 (101386391): S-phase kinase-associated protein 1 [K03094]
  CUL1 (101369645): cullin-1 [K03347]
  RBX1 (101363104): E3 ubiquitin-protein ligase RBX1 isoform X1 [K03868; EC 2.3.2.32]
  SKP2 (101383205): S-phase kinase-associated protein 2 isoform X1 [K03875]
  CDK2 (101383299): cyclin-dependent kinase 2 isoform X2 [K02206; EC 2.7.11.22]
  CCNE2 (101366323): G1/S-specific cyclin-E2 [K06626]
  CCNE1 (101382136): G1/S-specific cyclin-E1 [K06626]
  RB1 (101386367): retinoblastoma-associated protein [K06618]
  GADD45A (101374376): growth arrest and DNA damage-inducible protein GADD45 alpha isoform X1 [K04402]
  GADD45G (101374334): growth arrest and DNA damage-inducible protein GADD45 gamma [K04402]
  GADD45B (101363875): growth arrest and DNA damage-inducible protein GADD45 beta [K04402]
  BAX (101371652): apoptosis regulator BAX isoform X1 [K02159]
  BAK1 (101380231): bcl-2 homologous antagonist/killer [K14021]
  DDB2 (101378738): DNA damage-binding protein 2 isoform X1 [K10140]
  POLK (101367509): DNA polymerase kappa [K03511; EC 2.7.7.7]
  TERT (101386324): telomerase reverse transcriptase isoform X1 [K11126; EC 2.7.7.49]
  MITF (101372297): microphthalmia-associated transcription factor isoform X2 [K09455]
  TGFB1 (101385166): transforming growth factor beta-1 [K13375]
  TGFB2 (101380860): transforming growth factor beta-2 isoform X1 [K13376]
  TGFB3 (101364584): transforming growth factor beta-3 [K13377]
  TGFBR1 (101379465): TGF-beta receptor type-1 isoform X2 [K04674; EC 2.7.11.30]
  TGFBR2 (101364575): TGF-beta receptor type-2 [K04388; EC 2.7.11.30]
  SMAD2 (101385419): mothers against decapentaplegic homolog 2 isoform X1 [K04500]
  SMAD3 (101367515): mothers against decapentaplegic homolog 3 [K23605]
  SMAD4 (101374152): mothers against decapentaplegic homolog 4 [K04501]
  MECOM (101384287): MDS1 and EVI1 complex locus protein EVI1 isoform X4 [K04462; EC 2.1.1.367]
  CTBP1 (101384122): C-terminal-binding protein 1 [K04496; EC 1.1.1.428]
  CTBP2 (101386387): C-terminal-binding protein 2 isoform X1 [K04496; EC 1.1.1.428]
  HDAC2 (101365273): histone deacetylase 2 isoform X1 [K06067; EC 3.5.1.98]
  HDAC1 (101384069): histone deacetylase 1 isoform X1 [K06067; EC 3.5.1.98]
  MLH1 (101366332): DNA mismatch repair protein Mlh1 isoform X2 [K08734]
  MSH2 (101367758): DNA mismatch repair protein Msh2 [K08735]
  MSH3 (101381286): DNA mismatch repair protein Msh3 [K08736]
  MSH6 (101368929): DNA mismatch repair protein Msh6 isoform X1 [K08737]
  BRCA2 (101364023): breast cancer type 2 susceptibility protein [K08775]
  RAD51 (101370313): DNA repair protein RAD51 homolog 1 [K04482]
  FASLG (101381319): tumor necrosis factor ligand superfamily member 6 isoform X1 [K04389]
  FAS (101369551): tumor necrosis factor receptor superfamily member 6 [K04390]
  FADD (101385048): FAS-associated death domain protein [K02373]
  CASP8 (101365855): caspase-8 isoform X1 [K04398; EC 3.4.22.61]
  BID (101371120): BH3-interacting domain death agonist [K04726]
  PMAIP1 (101362130): phorbol-12-myristate-13-acetate-induced protein 1 [K10131]
  BBC3 (101366869): bcl-2-binding component 3 [K10132]
  BCL2L11 (101378922): bcl-2-like protein 11 isoform X2 [K16341]
  101386882: cytochrome c [K08738]
  101386944: cytochrome c [K08738]
  APAF1 (101383104): apoptotic protease-activating factor 1 isoform X1 [K02084]
  CASP7 (101363955): caspase-7 isoform X1 [K04397; EC 3.4.22.60]
  KEAP1 (101378046): kelch-like ECH-associated protein 1 [K10456]
  NFE2L2 (101384719): nuclear factor erythroid 2-related factor 2 isoform X1 [K05638]
  HMOX1 (101364369): heme oxygenase 1 [K00510; EC 1.14.14.18]
  NQO1 (101379965): NAD(P)H dehydrogenase [quinone] 1 [K00355; EC 1.6.5.2]
  MGST3 (101364329): microsomal glutathione S-transferase 3 [K00799; EC 2.5.1.18]
  101377307: glutathione S-transferase theta-1-like [K00799; EC 2.5.1.18]
  101377874: glutathione S-transferase theta-1 isoform X1 [K00799; EC 2.5.1.18]
  101378163: glutathione S-transferase theta-1-like isoform X1 [K00799; EC 2.5.1.18]
  101375310: glutathione S-transferase A2 [K00799; EC 2.5.1.18]
  GSTA4 (101375600): glutathione S-transferase A4 [K00799; EC 2.5.1.18]
  101379260: glutathione S-transferase A1-like [K00799; EC 2.5.1.18]
  101379552: LOW QUALITY PROTEIN: glutathione S-transferase-like [K00799; EC 2.5.1.18]
  MGST1 (101377040): microsomal glutathione S-transferase 1 [K00799; EC 2.5.1.18]
  GSTM3 (101365935): glutathione S-transferase Mu 3 [K00799; EC 2.5.1.18]
  GSTO1 (101376323): glutathione S-transferase omega-1 isoform X1 [K00799; EC 2.5.1.18]
  GSTO2 (101376797): glutathione S-transferase omega-2 isoform X1 [K00799; EC 2.5.1.18]
  MGST2 (101368726): microsomal glutathione S-transferase 2 [K00799; EC 2.5.1.18]
  101376063: LOW QUALITY PROTEIN: glutathione S-transferase Mu 1 [K00799; EC 2.5.1.18]
  101377598: glutathione S-transferase theta-4 [K00799; EC 2.5.1.18]
  101363382: glutathione S-transferase P [K23790; EC 2.5.1.18]
  101363675: glutathione S-transferase P-like [K23790; EC 2.5.1.18]
  TXNRD1 (101386257): thioredoxin reductase 1, cytoplasmic [K22182; EC 1.8.1.9]
  TXNRD3 (101375144): thioredoxin reductase 3 isoform X1 [K22182; EC 1.8.1.9]
  TXNRD2 (101380068): thioredoxin reductase 2, mitochondrial [K22182; EC 1.8.1.9]
  VHL (101370163): von Hippel-Lindau disease tumor suppressor isoform X1 [K03871]
  ELOC (101365614): transcription elongation factor B polypeptide 1 [K03872]
  ELOB (101379627): transcription elongation factor B polypeptide 2 [K03873]
  101379527: LOW QUALITY PROTEIN: cullin-2-like [K03870]
  CUL2 (101374279): cullin-2 [K03870]
  EGLN1 (101377787): egl nine homolog 1 [K09592; EC 1.14.11.29]
  EGLN3 (101367839): egl nine homolog 3 isoform X1 [K09592; EC 1.14.11.29]
  EGLN2 (101368021): egl nine homolog 2 [K09592; EC 1.14.11.29]
  FH (101363872): fumarate hydratase, mitochondrial [K01679; EC 4.2.1.2]
  HIF1A (101374637): hypoxia-inducible factor 1-alpha isoform X1 [K08268]
  EPAS1 (101362839): endothelial PAS domain-containing protein 1 [K09095]
  ARNT (101371497): aryl hydrocarbon receptor nuclear translocator isoform X1 [K09097]
  ARNT2 (101382914): aryl hydrocarbon receptor nuclear translocator 2 [K15589]
  EP300 (101362815): histone acetyltransferase p300 [K04498; EC 2.3.1.48]
  CREBBP (101386879): CREB-binding protein isoform X1 [K04498; EC 2.3.1.48]
  SLC2A1 (101365014): solute carrier family 2, facilitated glucose transporter member 1 [K07299]
  JAG1 (101380408): protein jagged-1 isoform X2 [K06052]
  JAG2 (101384304): protein jagged-2 isoform X1 [K21635]
  DLL4 (101367445): delta-like protein 4 isoform X2 [K06051]
  DLL3 (101379005): LOW QUALITY PROTEIN: delta-like protein 3 [K06051]
  DLL1 (101382088): delta-like protein 1 [K06051]
  NOTCH1 (101380913): neurogenic locus notch homolog protein 1 [K02599]
  NOTCH2 (101377476): neurogenic locus notch homolog protein 2 [K20994]
  NOTCH3 (101373848): neurogenic locus notch homolog protein 3 [K20995]
  NOTCH4 (101383839): neurogenic locus notch homolog protein 4 isoform X1 [K20996]
  HES1 (101385029): transcription factor HES-1 [K06054]
  HES5 (101379538): transcription factor HES-5 [K06055]
  HEY1 (101362794): hairy/enhancer-of-split related with YRPW motif protein 1 isoform X2 [K09091]
  HEYL (101366966): hairy/enhancer-of-split related with YRPW motif-like protein [K09091]
  HEY2 (101376150): hairy/enhancer-of-split related with YRPW motif protein 2 [K09091]
  FLT4 (101382368): vascular endothelial growth factor receptor 3 [K05097; EC 2.7.10.1]
  SHH (101374415): sonic hedgehog protein [K11988]
  PTCH1 (101379447): protein patched homolog 1 isoform X1 [K06225]
  SMO (101381544): smoothened homolog [K06226]
  KIF7 (101386862): kinesin-like protein KIF7 [K18806]
  SUFU (101383013): suppressor of fused homolog isoform X2 [K06229]
  GLI1 (101379429): zinc finger protein GLI1 isoform X1 [K16797]
  GLI2 (101378177): zinc finger protein GLI2 [K16798]
  GLI3 (101379949): transcriptional activator GLI3 [K06230]
  BMP2 (101367237): bone morphogenetic protein 2 [K21283]
  BMP4 (101380696): bone morphogenetic protein 4 [K04662]
  HHIP (101382855): hedgehog-interacting protein [K06231]
  PTCH2 (101384506): protein patched homolog 2 [K11101]
  AR (101366368): androgen receptor [K08557]
  HSP90AB1 (101365532): heat shock protein HSP 90-beta isoform X1 [K04079]
  101381301: LOW QUALITY PROTEIN: heat shock protein HSP 90-alpha-like [K04079]
  HSP90AA1 (101363592): LOW QUALITY PROTEIN: heat shock protein HSP 90-alpha [K04079]
  HSP90B1 (101384762): endoplasmin isoform X1 [K09487]

Compounds on the reference map, across all species
Hydrogen peroxide; DNA; Calcium cation; Fumarate; (S)-Malate; Diacylglycerol; Cholesterol; Androstenedione; Progesterone; Phosphatidate; Nitric oxide; Testosterone; 3',5'-Cyclic AMP; Prostaglandin E2; 1-Acyl-sn-glycerol 3-phosphate; Superoxide; Cortisol; Cortisone; Retinoate; Estradiol-17beta; Dehydroepiandrosterone; D-myo-Inositol 1,4,5-trisphosphate; Acrolein; Dihydrotestosterone; Phosphatidylinositol-3,4,5-trisphosphate; Flutamide; 9-cis-Retinoic acid; 2-Amino-1-methyl-6-phenylimidazo[4,5-b]pyridine; Hydroxyl radical; Hydroperoxyl radical; 4-Hydroxynonenal

Related pathways
  PPAR signaling pathway; MAPK signaling pathway; Calcium signaling pathway; cAMP signaling pathway; Cytokine-cytokine receptor interaction; HIF-1 signaling pathway; Cell cycle; p53 signaling pathway; mTOR signaling pathway; PI3K-Akt signaling pathway; Apoptosis; Wnt signaling pathway; Notch signaling pathway; Hedgehog signaling pathway; TGF-beta signaling pathway; VEGF signaling pathway; Focal adhesion; ECM-receptor interaction; Adherens junction; JAK-STAT signaling pathway; Estrogen signaling pathway
